MAFA
Organism: Homo sapiens
Evidence: text mining, prediction, high-throughput screens or automatic expansion of pathway diagrams; not curated as such by hand
Identifier: Q8NHW3
Protein name: Transcription factor MafA

Text-mined or predicted regulation:
- MAFB (Transcription factor MafB) induces transcription of MAFA [ExTRI, GEREDB; PMID 18199433, 24520122]
- CEBPB (CCAAT/enhancer-binding protein beta) induces transcription of MAFA [ExTRI; PMID 21059644]
- JUN (Transcription factor Jun) represses transcription of MAFA [GEREDB; PMID 20424231]
- MAFA (Transcription factor MafA) induces transcription of MAFA [ExTRI; PMID 21193557]
- NR0B2 (Nuclear receptor subfamily 0 group B member 2) represses transcription of MAFA [ExTRI, GEREDB; PMID 17259388]
- ONECUT1 (Hepatocyte nuclear factor 6) induces transcription of MAFA [ExTRI; PMID 23775071]
- PPARA (Peroxisome proliferator-activated receptor alpha) induces transcription of MAFA [GEREDB; PMID 19039651]
- SMAD7 (SMAD family member 7) represses transcription of MAFA [GEREDB; PMID 16435884]
- Transcription factors without a cited paper, each regulates transcription of MAFA: CEBPA, E2F4, EGR1, ESR1, ETS1, FOS, FOXA1, FOXP1, HNF4A, TFAP2C [PAZAR, DoRothEA confidence D]; CTCF [HOCOMOCO, JASPAR, PAZAR, DoRothEA confidence C]; MAF, MBD3, RELB, SREBF2, ZHX1 [ReMap, DoRothEA confidence D]